Organism: Gryllotalpicola protaetiae. Proteins placed by automatic annotation (unreviewed entries).

Sub-pathway: L-isoleucine from 2-oxobutanoate
Step 1 of 4: acetolactate synthase (EC 2.2.1.6). Genes: ilvN (D7I44_01055, A0A387BML4), D7I44_01060 (A0A387BMP3)
  2 pyruvate + H(+) = (2S)-2-acetolactate + CO2 [RHEA:25249]
Step 2 of 4: ketol-acid reductoisomerase (NADP(+)) (EC 1.1.1.86); ketol-acid reductoisomerase [NAD(P)(+)] (EC 1.1.1.383). Genes: ilvC (D7I44_01050, A0A387BE58)
  (2R)-2,3-dihydroxy-3-methylbutanoate + NADP(+) = (2S)-2-acetolactate + NADPH + H(+) [RHEA:22068]
  (2R,3R)-2,3-dihydroxy-3-methylpentanoate + NADP(+) = (S)-2-ethyl-2-hydroxy-3-oxobutanoate + NADPH + H(+) [RHEA:13493]
Step 3 of 4: dihydroxy-acid dehydratase (EC 4.2.1.9). Genes: ilvD (D7I44_01065, A0A387BHV9)
  (2R)-2,3-dihydroxy-3-methylbutanoate = 3-methyl-2-oxobutanoate + H2O [RHEA:24809]
  (2R,3R)-2,3-dihydroxy-3-methylpentanoate = (S)-3-methyl-2-oxopentanoate + H2O [RHEA:27694]
Step 4 of 4: branched-chain-amino-acid transaminase (EC 2.6.1.42). Genes: D7I44_01015 (A0A387BHV1)
  L-isoleucine + 2-oxoglutarate = (S)-3-methyl-2-oxopentanoate + L-glutamate [RHEA:24801]
  L-valine + 2-oxoglutarate = 3-methyl-2-oxobutanoate + L-glutamate [RHEA:24813]
  L-leucine + 2-oxoglutarate = 4-methyl-2-oxopentanoate + L-glutamate [RHEA:18321]

Pathway: L-isoleucine biosynthesis (amino-acid biosynthesis) in Gryllotalpicola protaetiae.
